Organism: Anas platyrhynchos platyrhynchos. Proteins placed by automatic annotation (unreviewed entries).

Sub-pathway: serotonin from L-tryptophan
Step 1 of 2: tryptophan 5-monooxygenase (EC 1.14.16.4). Genes: TPH2 (U3I6R9), ENSAPLG00000004421.2 (U3I9P3)
  (6R)-L-erythro-5,6,7,8-tetrahydrobiopterin + L-tryptophan + O2 = 5-hydroxy-L-tryptophan + (4aS,6R)-4a-hydroxy-L-erythro-5,6,7,8-tetrahydrobiopterin [RHEA:16709]

Pathway: serotonin biosynthesis (aromatic compound metabolism) in Anas platyrhynchos platyrhynchos.
